A KEGG organism pathway
Organism: Frankia casuarinae (Prokaryotes > Bacteria > Actinomycetota > Frankia)
Derived from the reference map by orthology, which does not show that the pathway is active here.

Reaction sequence 1 (genes listed for only part of it):
1) Palmitoyl-CoA => trans-Hexadec-2-enoyl-CoA. Palmitoyl-CoA + FAD <=> trans-Hexadec-2-enoyl-CoA + FADH2 (R01279, EC 1.3.8.7, 1.3.8.8). Catalysed by acyl-CoA dehydrogenase: Francci3_3276; long-chain-acyl-CoA dehydrogenase: Francci3_1193.
2) trans-Hexadec-2-enoyl-CoA <=> (S)-3-Hydroxyhexadecanoyl-CoA. Reaction R04738. No gene is listed for this step.
3) (S)-3-Hydroxyhexadecanoyl-CoA <=> 3-Oxopalmitoyl-CoA. Reaction R04737. No gene is listed for this step.
4) 3-Oxopalmitoyl-CoA <=> Tetradecanoyl-CoA + Acetyl-CoA. Tetradecanoyl-CoA + Acetyl-CoA <=> CoA + 3-Oxopalmitoyl-CoA (R03991, EC 2.3.1.16). Catalysed by acetyl-CoA acyltransferase: Francci3_1330, Francci3_2997.
5) Tetradecanoyl-CoA => trans-Tetradec-2-enoyl-CoA. Tetradecanoyl-CoA + FAD <=> trans-Tetradec-2-enoyl-CoA + FADH2 (R03990, EC 1.3.8.7, 1.3.8.8). Catalysed by acyl-CoA dehydrogenase: Francci3_3276; long-chain-acyl-CoA dehydrogenase: Francci3_1193.
6) trans-Tetradec-2-enoyl-CoA <=> (S)-3-Hydroxytetradecanoyl-CoA. Reaction R04740. No gene is listed for this step.
7) (S)-3-Hydroxytetradecanoyl-CoA <=> 3-Oxotetradecanoyl-CoA. Reaction R04739. No gene is listed for this step.
8) 3-Oxotetradecanoyl-CoA <=> Lauroyl-CoA + Acetyl-CoA. Lauroyl-CoA + Acetyl-CoA <=> CoA + 3-Oxotetradecanoyl-CoA (R03858, EC 2.3.1.16). Catalysed by acetyl-CoA acyltransferase: Francci3_1330, Francci3_2997.
9) Lauroyl-CoA => 2-trans-Dodecenoyl-CoA. Lauroyl-CoA + FAD <=> 2-trans-Dodecenoyl-CoA + FADH2 (R03857, EC 1.3.8.7, 1.3.8.8). Catalysed by acyl-CoA dehydrogenase: Francci3_3276; long-chain-acyl-CoA dehydrogenase: Francci3_1193.
10) 2-trans-Dodecenoyl-CoA <=> (S)-3-Hydroxydodecanoyl-CoA. Reaction R04170. No gene is listed for this step.
11) (S)-3-Hydroxydodecanoyl-CoA <=> 3-Oxododecanoyl-CoA. Reaction R04741. No gene is listed for this step.
12) 3-Oxododecanoyl-CoA <=> Decanoyl-CoA + Acetyl-CoA. Decanoyl-CoA + Acetyl-CoA <=> CoA + 3-Oxododecanoyl-CoA (R04742, EC 2.3.1.16). Catalysed by acetyl-CoA acyltransferase: Francci3_1330, Francci3_2997.
13) Decanoyl-CoA => trans-Dec-2-enoyl-CoA. Decanoyl-CoA + FAD <=> trans-Dec-2-enoyl-CoA + FADH2 (R04754, EC 1.3.8.7, 1.3.8.8). Catalysed by acyl-CoA dehydrogenase: Francci3_3276; long-chain-acyl-CoA dehydrogenase: Francci3_1193.
14) trans-Dec-2-enoyl-CoA <=> (S)-Hydroxydecanoyl-CoA. Reaction R04744. No gene is listed for this step.
15) (S)-Hydroxydecanoyl-CoA <=> 3-Oxodecanoyl-CoA. Reaction R04743. No gene is listed for this step.
16) 3-Oxodecanoyl-CoA <=> Octanoyl-CoA + Acetyl-CoA. Octanoyl-CoA + Acetyl-CoA <=> CoA + 3-Oxodecanoyl-CoA (R03778, EC 2.3.1.16). Catalysed by acetyl-CoA acyltransferase: Francci3_1330, Francci3_2997.
17) Octanoyl-CoA => trans-Oct-2-enoyl-CoA. Octanoyl-CoA + FAD <=> trans-Oct-2-enoyl-CoA + FADH2 (R03777, EC 1.3.8.7, 1.3.8.8). Catalysed by acyl-CoA dehydrogenase: Francci3_3276; long-chain-acyl-CoA dehydrogenase: Francci3_1193.
18) trans-Oct-2-enoyl-CoA <=> (S)-3-Hydroxyoctanoyl-CoA. Reaction R04746. No gene is listed for this step.
19) (S)-3-Hydroxyoctanoyl-CoA <=> 3-Oxooctanoyl-CoA. Reaction R04745. No gene is listed for this step.
20) 3-Oxooctanoyl-CoA <=> Hexanoyl-CoA + Acetyl-CoA. Hexanoyl-CoA + Acetyl-CoA <=> CoA + 3-Oxooctanoyl-CoA (R04747, EC 2.3.1.16). Catalysed by acetyl-CoA acyltransferase: Francci3_1330, Francci3_2997.
21) Hexanoyl-CoA => trans-Hex-2-enoyl-CoA. Hexanoyl-CoA + FAD <=> trans-Hex-2-enoyl-CoA + FADH2 (R04751, EC 1.3.8.7, 1.3.8.8). Catalysed by acyl-CoA dehydrogenase: Francci3_3276; long-chain-acyl-CoA dehydrogenase: Francci3_1193.
22) trans-Hex-2-enoyl-CoA <=> (S)-Hydroxyhexanoyl-CoA. Reaction R04749. No gene is listed for this step.
23) (S)-Hydroxyhexanoyl-CoA <=> 3-Oxohexanoyl-CoA. Reaction R04748. No gene is listed for this step.
24) 3-Oxohexanoyl-CoA <=> Butanoyl-CoA + Acetyl-CoA. Acetyl-CoA + Butanoyl-CoA <=> CoA + 3-Oxohexanoyl-CoA (R01177, EC 2.3.1.16, 2.3.1.9). Catalysed by acetyl-CoA C-acetyltransferase: Francci3_4451, Francci3_3687, Francci3_2244, Francci3_2502; acetyl-CoA acyltransferase: Francci3_1330, Francci3_2997.
25) Butanoyl-CoA => Crotonoyl-CoA. Butanoyl-CoA + FAD <=> FADH2 + Crotonoyl-CoA (R01175, EC 1.3.8.7). Catalysed by acyl-CoA dehydrogenase: Francci3_3276.
26) Crotonoyl-CoA <=> (S)-3-Hydroxybutanoyl-CoA. Reaction R03026. No gene is listed for this step.
27) (S)-3-Hydroxybutanoyl-CoA <=> Acetoacetyl-CoA. Reaction R01975. No gene is listed for this step.
28) Acetoacetyl-CoA <=> Acetyl-CoA. 2 Acetyl-CoA <=> CoA + Acetoacetyl-CoA (R00238, EC 2.3.1.16, 2.3.1.9). Catalysed by acetyl-CoA C-acetyltransferase: Francci3_4451, Francci3_3687, Francci3_2244, Francci3_2502; acetyl-CoA acyltransferase: Francci3_1330, Francci3_2997.

Further reactions:
* Hexadecanoic acid <=> Palmitoyl-CoA. ATP + Hexadecanoic acid + CoA <=> AMP + Palmitoyl-CoA + Diphosphate (R01280, EC 6.2.1.3). Catalysed by long-chain-fatty-acid---CoA ligase: Francci3_3097, Francci3_1932, Francci3_3272.
* Primary alcohol <=> Aldehyde. Primary alcohol + NAD+ <=> Aldehyde + NADH + H+ (R00623, EC 1.1.1.1). Catalysed by alcohol dehydrogenase, propanol-preferring: Francci3_2945, Francci3_0264.
* Fatty acid => omega-Hydroxy fatty acid. Fatty acid + Oxygen + 2 Reduced rubredoxin + 2 H+ <=> omega-Hydroxy fatty acid + 2 Oxidized rubredoxin + H2O (R01347, EC 1.14.15.3). Catalysed by alkane 1-monooxygenase: Francci3_1251.
* Oxidized rubredoxin => Reduced rubredoxin. 2 Reduced rubredoxin + NAD+ + H+ <=> 2 Oxidized rubredoxin + NADH (R02000, EC 1.18.1.3). Catalysed by 3-phenylpropionate/trans-cinnamate dioxygenase ferredoxin reductase component: Francci3_3074.
* Reduced rubredoxin + Alkane => Primary alcohol + Oxidized rubredoxin. Alkane + 2 Reduced rubredoxin + Oxygen + 2 H+ <=> 2 Oxidized rubredoxin + Primary alcohol + H2O (R02281, EC 1.14.15.3). Catalysed by alkane 1-monooxygenase: Francci3_1251.

This pathway is Fatty acid degradation - Frankia casuarinae.
KEGG pathway fra00071
Class: Metabolism > Lipid metabolism

Modules complete in this genome:
* beta-Oxidation, acyl-CoA synthesis (M00086)
